Guanine degradation in Eoetvoesiella caeni

Class: Purine metabolism. Proteins placed by automatic annotation (unreviewed entries).

Sub-pathway: xanthine from guanine
Step 1 of 1: guanine deaminase (EC 3.5.4.3). Genes: DFR37_102322 (A0A366HI50)
  guanine + H2O + H(+) = xanthine + NH4(+) [RHEA:14665]
